Organism: Allium sativum
Source: MapMan bin assignment (PLAZA 5.0)

Genes assigned to this bin (5):
Asa7G01013, Asa3G01412, Asa3G04339, Asa8G04067, Asa5G05051

MapMan bin: Protein modification > phosphorylation > protein kinase (NAK)
Identifier: 18.4.13
Parent bin: Protein modification > phosphorylation
